# Citrate cycle (TCA cycle) - Erwinia sp. E602
KEGG pathway erwe00020
Organism: Erwinia sp. E602 (Prokaryotes > Bacteria > Enterobacteria > Erwinia)
Derived from the reference map by orthology, which does not show that the pathway is active here.
Class: Metabolism > Carbohydrate metabolism

The citrate cycle (TCA cycle, Krebs cycle) is an important aerobic pathway for the final steps of the oxidation of carbohydrates and fatty acids. The cycle starts with acetyl-CoA, the activated form of acetate, derived from glycolysis and pyruvate oxidation for carbohydrates and from beta oxidation of fatty acids. The two-carbon acetyl group in acetyl-CoA is transferred to the four-carbon compound of oxaloacetate to form the six-carbon compound of citrate. In a series of reactions two carbons in citrate are oxidized to CO2 and the reaction pathway supplies NADH for use in the oxidative phosphorylation and other metabolic processes. The pathway also supplies important precursor metabolites including 2-oxoglutarate. At the end of the cycle the remaining four-carbon part is transformed back to oxaloacetate. According to the genome sequence data, many organisms seem to lack genes for the full cycle, but contain genes for specific segments.

Citrate cycle (TCA cycle, Krebs cycle) (module M00009, complete in this genome)
(1) Acetyl-CoA + Oxaloacetate <=> Citrate. Citrate + CoA <=> Acetyl-CoA + H2O + Oxaloacetate (R00351, EC 2.3.3.1). Catalysed by citrate synthase: GKQ23_17360.
(2) Citrate <=> Isocitrate. Citrate <=> cis-Aconitate + H2O (R01325, EC 4.2.1.3). Catalysed by aconitate hydratase 2 / 2-methylisocitrate dehydratase: acnB (GKQ23_19685); aconitate hydratase A / 2-methylisocitrate dehydratase: acnA (GKQ23_12795). Then: Isocitrate <=> cis-Aconitate + H2O (R01900, EC 4.2.1.3). Catalysed by aconitate hydratase 2 / 2-methylisocitrate dehydratase: acnB; aconitate hydratase A / 2-methylisocitrate dehydratase: acnA. Alternatively: Citrate <=> Isocitrate (R01324, EC 4.2.1.3). Catalysed by aconitate hydratase 2 / 2-methylisocitrate dehydratase: acnB; aconitate hydratase A / 2-methylisocitrate dehydratase: acnA.
(3) Isocitrate => 2-Oxoglutarate. Isocitrate + NADP+ <=> Oxalosuccinate + NADPH + H+ (R01899, EC 1.1.1.42). Catalysed by isocitrate dehydrogenase: GKQ23_09910. Then: Oxalosuccinate <=> 2-Oxoglutarate + CO2 (R00268, EC 1.1.1.42). Catalysed by isocitrate dehydrogenase: GKQ23_09910. Alternatively: Isocitrate + NADP+ <=> 2-Oxoglutarate + CO2 + NADPH + H+ (R00267, EC 1.1.1.42). Catalysed by isocitrate dehydrogenase: GKQ23_09910.
(4) 2-Oxoglutarate + Enzyme N6-(lipoyl)lysine => [Dihydrolipoyllysine-residue succinyltransferase] S-succinyldihydrolipoyllysine. 2-Oxoglutarate + Thiamin diphosphate <=> 3-Carboxy-1-hydroxypropyl-ThPP + CO2 (R00621, EC 1.2.4.2). Catalysed by 2-oxoglutarate dehydrogenase E1 component: sucA (GKQ23_17335). Then: 3-Carboxy-1-hydroxypropyl-ThPP + Enzyme N6-(lipoyl)lysine <=> [Dihydrolipoyllysine-residue succinyltransferase] S-succinyldihydrolipoyllysine + Thiamin diphosphate (R03316, EC 1.2.4.2). Catalysed by 2-oxoglutarate dehydrogenase E1 component: sucA. Alternatively: 2-Oxoglutarate + Enzyme N6-(lipoyl)lysine <=> [Dihydrolipoyllysine-residue succinyltransferase] S-succinyldihydrolipoyllysine + CO2 (R01700, EC 1.2.4.2). Catalysed by 2-oxoglutarate dehydrogenase E1 component: sucA.
(5) [Dihydrolipoyllysine-residue succinyltransferase] S-succinyldihydrolipoyllysine <=> Succinyl-CoA + Enzyme N6-(dihydrolipoyl)lysine. Succinyl-CoA + Enzyme N6-(dihydrolipoyl)lysine <=> CoA + [Dihydrolipoyllysine-residue succinyltransferase] S-succinyldihydrolipoyllysine (R02570, EC 2.3.1.61). Catalysed by 2-oxoglutarate dehydrogenase E2 component (dihydrolipoamide succinyltransferase): odhB (GKQ23_17330).
(6) Enzyme N6-(dihydrolipoyl)lysine <=> Enzyme N6-(lipoyl)lysine. Enzyme N6-(dihydrolipoyl)lysine + NAD+ <=> Enzyme N6-(lipoyl)lysine + NADH + H+ (R07618, EC 1.8.1.4). Catalysed by dihydrolipoyl dehydrogenase: lpdA (GKQ23_19740).
(7) Succinyl-CoA <=> Succinate. ATP + Succinate + CoA <=> ADP + Orthophosphate + Succinyl-CoA (R00405, EC 6.2.1.5). Catalysed by succinyl-CoA synthetase alpha subunit: sucD (GKQ23_17320); succinyl-CoA synthetase beta subunit: sucC (GKQ23_17325).
(8) Succinate <=> Fumarate. Quinone + Succinate <=> Hydroquinone + Fumarate (R02164, EC 1.3.5.1). Catalysed by succinate dehydrogenase flavoprotein subunit: sdhA (GKQ23_17345); succinate dehydrogenase iron-sulfur subunit: sdhB (GKQ23_17340); succinate dehydrogenase cytochrome b subunit: sdhC (GKQ23_17355); succinate dehydrogenase membrane anchor subunit: sdhD (GKQ23_17350).
(9) Fumarate <=> (S)-Malate. (S)-Malate <=> Fumarate + H2O (R01082, EC 4.2.1.2). Catalysed by fumarate hydratase, class I: GKQ23_10200; fumarate hydratase, class II: fumC (GKQ23_11555).
(10) (S)-Malate => Oxaloacetate. (S)-Malate + NAD+ <=> Oxaloacetate + NADH + H+ (R00342, EC 1.1.1.37). Catalysed by malate dehydrogenase: mdh (GKQ23_03595). Alternatively: (S)-Malate + Quinone <=> Oxaloacetate + Hydroquinone (R00361, EC 1.1.5.4). Catalysed by malate dehydrogenase (quinone): mqo (GKQ23_12150), mqo (GKQ23_22870).

Pyruvate oxidation, pyruvate => acetyl-CoA (module M00307, complete in this genome)
(1) Pyruvate + Thiamin diphosphate => 2-(alpha-Hydroxyethyl)thiamine diphosphate. Pyruvate + Thiamin diphosphate <=> 2-(alpha-Hydroxyethyl)thiamine diphosphate + CO2 (R00014, EC 1.2.4.1). Catalysed by pyruvate dehydrogenase E1 component: aceE (GKQ23_19750).
(2) 2-(alpha-Hydroxyethyl)thiamine diphosphate + Enzyme N6-(lipoyl)lysine <=> [Dihydrolipoyllysine-residue acetyltransferase] S-acetyldihydrolipoyllysine + Thiamin diphosphate (R03270, EC 1.2.4.1). Catalysed by pyruvate dehydrogenase E1 component: aceE.
(3) [Dihydrolipoyllysine-residue acetyltransferase] S-acetyldihydrolipoyllysine <=> Acetyl-CoA + Enzyme N6-(dihydrolipoyl)lysine. Acetyl-CoA + Enzyme N6-(dihydrolipoyl)lysine <=> CoA + [Dihydrolipoyllysine-residue acetyltransferase] S-acetyldihydrolipoyllysine (R02569, EC 2.3.1.12). Catalysed by pyruvate dehydrogenase E2 component (dihydrolipoyllysine-residue acetyltransferase): aceF (GKQ23_19745).
* Alternative to steps 1-3: Pyruvate => Acetyl-CoA. Pyruvate + CoA + NAD+ <=> Acetyl-CoA + CO2 + NADH + H+ (R00209, EC 1.2.1.104). Catalysed by pyruvate dehydrogenase E1 component: aceE; dihydrolipoyl dehydrogenase: lpdA; pyruvate dehydrogenase E2 component (dihydrolipoyllysine-residue acetyltransferase): aceF.
(4) Enzyme N6-(dihydrolipoyl)lysine <=> Enzyme N6-(lipoyl)lysine. Reaction R07618 (lpdA), as in step 6 of module M00009.

Further reactions
* Oxaloacetate => Phosphoenolpyruvate. ATP + Oxaloacetate <=> ADP + Phosphoenolpyruvate + CO2 (R00341, EC 4.1.1.49). Catalysed by phosphoenolpyruvate carboxykinase (ATP): pckA (GKQ23_02805), pckA (GKQ23_21400).

Modules complete in this genome
* Citrate cycle, first carbon oxidation, oxaloacetate => 2-oxoglutarate (M00010)
* Citrate cycle, second carbon oxidation, 2-oxoglutarate => oxaloacetate (M00011)
* Gluconeogenesis, oxaloacetate => fructose-6P (M00003)
* Citrate cycle (TCA cycle, Krebs cycle) (M00009)
* Pyruvate oxidation, pyruvate => acetyl-CoA (M00307)
